# Histidine metabolism - Psychrobacillus glaciei
KEGG pathway psyo00340
Organism: Psychrobacillus glaciei (Prokaryotes > Bacteria > Bacilli > Psychrobacillus)
Derived from the reference map by orthology, which does not show that the pathway is active here.
Class: Metabolism > Amino acid metabolism

[Histidine biosynthesis, PRPP => histidine (module M00026, complete in this genome)]
1) 5-Phospho-alpha-D-ribose 1-diphosphate <=> 1-(5-Phospho-D-ribosyl)-ATP. 1-(5-Phospho-D-ribosyl)-ATP + Diphosphate <=> ATP + 5-Phospho-alpha-D-ribose 1-diphosphate (R01071, EC 2.4.2.17). Catalysed by ATP phosphoribosyltransferase: PB01_14775; ATP phosphoribosyltransferase regulatory subunit: PB01_14780.
2) 1-(5-Phospho-D-ribosyl)-ATP => Phosphoribosyl-AMP. 1-(5-Phospho-D-ribosyl)-ATP + H2O <=> Phosphoribosyl-AMP + Diphosphate (R04035, EC 3.6.1.31). Catalysed by phosphoribosyl-AMP cyclohydrolase / phosphoribosyl-ATP pyrophosphohydrolase: PB01_14755.
3) Phosphoribosyl-AMP => 5-(5-Phospho-D-ribosylaminoformimino)-1-(5-phosphoribosyl)-imidazole-4-carboxamide. Phosphoribosyl-AMP + H2O <=> 5-(5-Phospho-D-ribosylaminoformimino)-1-(5-phosphoribosyl)-imidazole-4-carboxamide (R04037, EC 3.5.4.19). Catalysed by phosphoribosyl-AMP cyclohydrolase / phosphoribosyl-ATP pyrophosphohydrolase: PB01_14755.
4) 5-(5-Phospho-D-ribosylaminoformimino)-1-(5-phosphoribosyl)-imidazole-4-carboxamide <=> N-(5'-Phospho-D-1'-ribulosylformimino)-5-amino-1-(5''-phospho-D-ribosyl)-4-imidazolecarboxamide (R04640, EC 5.3.1.16). Catalysed by phosphoribosylformimino-5-aminoimidazole carboxamide ribotide isomerase: hisA (PB01_14760).
5) N-(5'-Phospho-D-1'-ribulosylformimino)-5-amino-1-(5''-phospho-D-ribosyl)-4-imidazolecarboxamide => D-erythro-1-(Imidazol-4-yl)glycerol 3-phosphate. N-(5'-Phospho-D-1'-ribulosylformimino)-5-amino-1-(5''-phospho-D-ribosyl)-4-imidazolecarboxamide + L-Glutamine <=> D-erythro-1-(Imidazol-4-yl)glycerol 3-phosphate + 1-(5'-Phosphoribosyl)-5-amino-4-imidazolecarboxamide + L-Glutamate (R04558, EC 4.3.2.10). Catalysed by imidazole glycerol-phosphate synthase subunit HisF: PB01_07910; imidazole glycerol-phosphate synthase subunit HisH: hisH (PB01_07905).
6) D-erythro-1-(Imidazol-4-yl)glycerol 3-phosphate => 3-(Imidazol-4-yl)-2-oxopropyl phosphate. D-erythro-1-(Imidazol-4-yl)glycerol 3-phosphate <=> 3-(Imidazol-4-yl)-2-oxopropyl phosphate + H2O (R03457, EC 4.2.1.19). Catalysed by imidazoleglycerol-phosphate dehydratase: PB01_14765.
7) 3-(Imidazol-4-yl)-2-oxopropyl phosphate <=> L-Histidinol phosphate. L-Histidinol phosphate + 2-Oxoglutarate <=> 3-(Imidazol-4-yl)-2-oxopropyl phosphate + L-Glutamate (R03243, EC 2.6.1.9). Catalysed by histidinol-phosphate aminotransferase: PB01_07625.
8) L-Histidinol phosphate => L-Histidinol. L-Histidinol phosphate + H2O <=> L-Histidinol + Orthophosphate (R03013, EC 3.1.3.15). Catalysed by histidinol-phosphatase (PHP family): PB01_13190.
9) L-Histidinol => L-Histidinal. L-Histidinol + NAD+ <=> L-Histidinal + NADH + H+ (R03012, EC 1.1.1.23). Catalysed by histidinol dehydrogenase: hisD (PB01_14770).
10) L-Histidinal => L-Histidine. L-Histidinal + H2O + NAD+ <=> L-Histidine + NADH + H+ (R01163, EC 1.1.1.23). Catalysed by histidinol dehydrogenase: hisD.

[Histidine degradation, histidine => N-formiminoglutamate => glutamate (module M00045, complete in this genome)]
1) L-Histidine => Urocanate. L-Histidine <=> Urocanate + Ammonia (R01168, EC 4.3.1.3). Catalysed by histidine ammonia-lyase: hutH (PB01_02095), hutH (PB01_12780).
2) Urocanate => 4-Imidazolone-5-propanoate. 4-Imidazolone-5-propanoate <=> Urocanate + H2O (R02914, EC 4.2.1.49). Catalysed by urocanate hydratase: hutU (PB01_02105), PB01_12815, PB01_12825.
3) 4-Imidazolone-5-propanoate => N-Formimino-L-glutamate. 4-Imidazolone-5-propanoate + H2O <=> N-Formimino-L-glutamate (R02288, EC 3.5.2.7). Catalysed by imidazolonepropionase: PB01_02100, PB01_12790.
4) N-Formimino-L-glutamate => N-Formyl-L-glutamate. Reaction R02286. No gene is listed for this step.
5) N-Formyl-L-glutamate => L-Glutamate. Reaction R00525. No gene is listed for this step.
Alternative to steps 4-5: N-Formimino-L-glutamate => L-Glutamate. N-Formimino-L-glutamate + H2O <=> L-Glutamate + Formamide (R02285, EC 3.5.3.8). Catalysed by formiminoglutamase: hutG (PB01_01915).

[Further reactions]
Imidazole-4-acetaldehyde => Imidazole-4-acetate. Imidazole-4-acetaldehyde + NAD+ + H2O <=> Imidazole-4-acetate + NADH + H+ (R04065, EC 1.2.1.3). Catalysed by aldehyde dehydrogenase (NAD+): PB01_19130, PB01_05270.

[Modules complete in this genome]
Histidine biosynthesis, PRPP => histidine (M00026)
Histidine degradation, histidine => N-formiminoglutamate => glutamate (M00045)
